Organism: Duganella radicis. Proteins placed by automatic annotation (unreviewed entries).

Other members. Genes: nirB (GM676_07855, A0A6L6PFZ8)

Pathway: nitrate reduction (assimilation) (nitrogen metabolism) in Duganella radicis.
